# Peptidoglycan biosynthesis - Tepidimonas taiwanensis
KEGG pathway ttw00550
Organism: Tepidimonas taiwanensis (Prokaryotes > Bacteria > Betaproteobacteria > Tepidimonas)
The steps and any description are KEGG's general ones. This genome's genes are matched to them by orthology.
Class: Metabolism > Glycan biosynthesis and metabolism

[Reactions]
- UDP-N-acetyl-alpha-D-glucosamine => UDP-N-acetyl-3-(1-carboxyvinyl)-D-glucosamine. Phosphoenolpyruvate + UDP-N-acetyl-alpha-D-glucosamine <=> UDP-N-acetyl-3-(1-carboxyvinyl)-D-glucosamine + Orthophosphate (R00660, EC 2.5.1.7). Catalysed by UDP-N-acetylglucosamine 1-carboxyvinyltransferase: murA (LCC91_10120).
- UDP-N-acetyl-3-(1-carboxyvinyl)-D-glucosamine => UDP-N-acetylmuramate. UDP-N-acetylmuramate + NAD+ <=> UDP-N-acetyl-3-(1-carboxyvinyl)-D-glucosamine + NADH + H+ (R03191, EC 1.3.1.98). Catalysed by UDP-N-acetylmuramate dehydrogenase: murB (LCC91_06645).
- UDP-N-acetylmuramate => UDP-N-acetylmuramoyl-L-alanine. ATP + UDP-N-acetylmuramate + L-Alanine <=> ADP + Orthophosphate + UDP-N-acetylmuramoyl-L-alanine (R03193, EC 6.3.2.8). Catalysed by UDP-N-acetylmuramate--alanine ligase: murC (LCC91_10820).
- UDP-N-acetylmuramoyl-L-alanine => UDP-N-acetylmuramoyl-L-alanyl-D-glutamate. ATP + UDP-N-acetylmuramoyl-L-alanine + D-Glutamate <=> ADP + Orthophosphate + UDP-N-acetylmuramoyl-L-alanyl-D-glutamate (R02783, EC 6.3.2.9). Catalysed by UDP-N-acetylmuramoylalanine--D-glutamate ligase: murD (LCC91_10835).
- UDP-N-acetylmuramoyl-L-alanyl-gamma-D-glutamyl-L-lysine + D-Alanyl-D-alanine => UDPMurNAc(oyl-L-Ala-D-gamma-Glu-L-Lys-D-Ala-D-Ala). ATP + UDP-N-acetylmuramoyl-L-alanyl-gamma-D-glutamyl-L-lysine + D-Alanyl-D-alanine <=> ADP + Orthophosphate + UDPMurNAc(oyl-L-Ala-D-gamma-Glu-L-Lys-D-Ala-D-Ala) (R04573, EC 6.3.2.10). Catalysed by UDP-N-acetylmuramoyl-tripeptide--D-alanyl-D-alanine ligase: murF (LCC91_10845).
- UDPMurNAc(oyl-L-Ala-D-gamma-Glu-L-Lys-D-Ala-D-Ala) + di-trans,poly-cis-Undecaprenyl phosphate => MurAc(oyl-L-Ala-D-gamma-Glu-L-Lys-D-Ala-D-Ala)-diphospho-undecaprenol. UDPMurNAc(oyl-L-Ala-D-gamma-Glu-L-Lys-D-Ala-D-Ala) + di-trans,poly-cis-Undecaprenyl phosphate <=> UMP + MurAc(oyl-L-Ala-D-gamma-Glu-L-Lys-D-Ala-D-Ala)-diphospho-undecaprenol (R05629, EC 2.7.8.13). Catalysed by phospho-N-acetylmuramoyl-pentapeptide-transferase: mraY (LCC91_10840).
- MurAc(oyl-L-Ala-D-gamma-Glu-L-Lys-D-Ala-D-Ala)-diphospho-undecaprenol => Undecaprenyl-diphospho-N-acetylmuramoyl-(N-acetylglucosamine)-L-alanyl-gamma-D-glutamyl-L-lysyl-D-alanyl-D-alanine. MurAc(oyl-L-Ala-D-gamma-Glu-L-Lys-D-Ala-D-Ala)-diphospho-undecaprenol + UDP-N-acetyl-alpha-D-glucosamine <=> Undecaprenyl-diphospho-N-acetylmuramoyl-(N-acetylglucosamine)-L-alanyl-gamma-D-glutamyl-L-lysyl-D-alanyl-D-alanine + UDP (R05662, EC 2.4.1.227). Catalysed by UDP-N-acetylglucosamine--N-acetylmuramyl-(pentapeptide) pyrophosphoryl-undecaprenol N-acetylglucosamine transferase: murG (LCC91_10825).
- UDP-N-acetylmuramoyl-L-alanyl-D-glutamate => UDP-N-acetylmuramoyl-L-alanyl-gamma-D-glutamyl-meso-2,6-diaminopimelate. ATP + UDP-N-acetylmuramoyl-L-alanyl-D-glutamate + meso-2,6-Diaminoheptanedioate <=> ADP + Orthophosphate + UDP-N-acetylmuramoyl-L-alanyl-gamma-D-glutamyl-meso-2,6-diaminopimelate (R02788, EC 6.3.2.13). Catalysed by UDP-N-acetylmuramoyl-L-alanyl-D-glutamate--2,6-diaminopimelate ligase: LCC91_10850.
- UDP-N-acetylmuramoyl-L-alanyl-gamma-D-glutamyl-meso-2,6-diaminopimelate + D-Alanyl-D-alanine => UDP-N-acetylmuramoyl-L-alanyl-D-glutamyl-6-carboxy-L-lysyl-D-alanyl-D-alanine. ATP + UDP-N-acetylmuramoyl-L-alanyl-gamma-D-glutamyl-meso-2,6-diaminopimelate + D-Alanyl-D-alanine <=> ADP + Orthophosphate + UDP-N-acetylmuramoyl-L-alanyl-D-glutamyl-6-carboxy-L-lysyl-D-alanyl-D-alanine (R04617, EC 6.3.2.10). Catalysed by UDP-N-acetylmuramoyl-tripeptide--D-alanyl-D-alanine ligase: murF.
- UDP-N-acetylmuramoyl-L-alanyl-D-glutamyl-6-carboxy-L-lysyl-D-alanyl-D-alanine + di-trans,poly-cis-Undecaprenyl phosphate => Undecaprenyl-diphospho-N-acetylmuramoyl-L-alanyl-D-glutamyl-meso-2,6-diaminopimeloyl-D-alanyl-D-alanine. UDP-N-acetylmuramoyl-L-alanyl-D-glutamyl-6-carboxy-L-lysyl-D-alanyl-D-alanine + di-trans,poly-cis-Undecaprenyl phosphate <=> UMP + Undecaprenyl-diphospho-N-acetylmuramoyl-L-alanyl-D-glutamyl-meso-2,6-diaminopimeloyl-D-alanyl-D-alanine (R05630, EC 2.7.8.13). Catalysed by phospho-N-acetylmuramoyl-pentapeptide-transferase: mraY.
- Undecaprenyl-diphospho-N-acetylmuramoyl-L-alanyl-D-glutamyl-meso-2,6-diaminopimeloyl-D-alanyl-D-alanine => Undecaprenyl-diphospho-N-acetylmuramoyl-(N-acetylglucosamine)-L-alanyl-D-glutamyl-meso-2,6-diaminopimeloyl-D-alanyl-D-alanine. Undecaprenyl-diphospho-N-acetylmuramoyl-L-alanyl-D-glutamyl-meso-2,6-diaminopimeloyl-D-alanyl-D-alanine + UDP-N-acetyl-alpha-D-glucosamine <=> Undecaprenyl-diphospho-N-acetylmuramoyl-(N-acetylglucosamine)-L-alanyl-D-glutamyl-meso-2,6-diaminopimeloyl-D-alanyl-D-alanine + UDP (R05032, EC 2.4.1.227). Catalysed by UDP-N-acetylglucosamine--N-acetylmuramyl-(pentapeptide) pyrophosphoryl-undecaprenol N-acetylglucosamine transferase: murG.
- UDP-N-acetyl-3-(1-carboxyvinyl)-D-glucosamine => UDP-N-acetylmuramate. UDP-N-acetylmuramate + NADP+ <=> UDP-N-acetyl-3-(1-carboxyvinyl)-D-glucosamine + NADPH + H+ (R03192, EC 1.3.1.98). Catalysed by UDP-N-acetylmuramate dehydrogenase: murB.
- D-Alanine <=> D-Alanyl-D-alanine. ATP + 2 D-Alanine <=> ADP + Orthophosphate + D-Alanyl-D-alanine (R01150, EC 6.3.2.4). Catalysed by D-alanine-D-alanine ligase: LCC91_10815.
- trans,trans-Farnesyl diphosphate => di-trans,poly-cis-Undecaprenyl diphosphate. trans,trans-Farnesyl diphosphate + 8 Isopentenyl diphosphate <=> di-trans,poly-cis-Undecaprenyl diphosphate + 8 Diphosphate (R06447, EC 2.5.1.31). Catalysed by undecaprenyl diphosphate synthase: uppS (LCC91_05845).
- di-trans,poly-cis-Undecaprenyl diphosphate => di-trans,poly-cis-Undecaprenyl phosphate. di-trans,poly-cis-Undecaprenyl diphosphate + H2O <=> di-trans,poly-cis-Undecaprenyl phosphate + Orthophosphate (R05627, EC 3.6.1.27). Catalysed by undecaprenyl-diphosphatase: LCC91_02030.

[Other genes on the map]
- mtgA (LCC91_10780): monofunctional biosynthetic peptidoglycan transglycosylase [K03814; EC 2.4.99.28]
- LCC91_10235: penicillin-binding protein 1A [K05366; EC 2.4.99.28, 3.4.16.4]
- mrdA (LCC91_01380): penicillin-binding protein 2 [K05515; EC 3.4.16.4]
- LCC91_10855: penicillin-binding protein 2 [K03587; EC 3.4.16.4]
- LCC91_11110: D-alanyl-D-alanine carboxypeptidase [K07258; EC 3.4.16.4]
- dacB (LCC91_11560): D-alanyl-D-alanine carboxypeptidase/D-alanyl-D-alanine-endopeptidase [K07259; EC 3.4.16.4, 3.4.21.-]
